Ascorbate and aldarate metabolism in Rahnella sp. (strain Y9602)
Subsystem of Path2Models BMID000000140253, a genome-scale metabolic model of Rahnella sp. (strain Y9602). It holds 13 reactions and 20 genes.
The model assigns no subsystems; reactions are grouped by the KEGG pathway of their KEGG reaction, so a group may be only a fragment of its pathway. Arrows are two-way because the pipeline did not curate directions.

1. L-ribulose-5-phosphate 4-epimerase (MNXR4588_i), EC 5.1.3.4
   D-xylulose 5-phosphate(2-) <=> L-ribulose 5-phosphate(2-)  (intracellular)
   Genes: Rahaq_2594 or Rahaq_0221
   KEGG R05850

2. L-ribulose-5-phosphate 3-epimerase (MNXR5347_i), EC 5.-.-.-, 5.1.3.1, 5.1.3.22
   L-xylulose 5-phosphate(2-) <=> L-ribulose 5-phosphate(2-)  (intracellular)
   Genes: Rahaq_0220
   KEGG R03244

3. 3-Dehydro-L-gulonate:NADP+ 2-oxidoreductase (MNXR5409_i), EC 1.1.1.130
   H(+) + NADPH + 2,3-diketogulonate <=> NADP(+) + 3-dehydro-L-gulonate  (intracellular)
   Genes: Rahaq_1074
   KEGG R02639

4. 3-Dehydro-L-gulonate:NAD+ 2-oxidoreductase (MNXR1722_i), EC 1.1.1.130
   H(+) + NADH(2-) + 2,3-diketogulonate <=> 3-dehydro-L-gulonate + NAD(+)  (intracellular)
   Genes: Rahaq_1074
   KEGG R02637

5. UDP-glucose:NAD+ 6-oxidoreductase (MNXR24865_i), EC 1.1.1.22
   H2O + UDP-D-glucose(2-) + 2 NAD(+) <=> 3 H(+) + 2 NADH(2-) + UDP-alpha-D-glucuronate(3-)  (intracellular)
   Genes: Rahaq_2646
   KEGG R00286

6. R07671 (MNXR60472_i), EC 2.7.1.69
   ascorbate + Protein N(pi)-phospho-L-histidine <=> Protein histidine + L-ascorbate-6-phosphate  (intracellular)
   Genes: Rahaq_0156 or Rahaq_0157 or Rahaq_0158 or Rahaq_0216 or Rahaq_0217 or Rahaq_0218 or Rahaq_1246 or Rahaq_1247 or Rahaq_1248 or Rahaq_4755
   KEGG R07671

7. R07677 (MNXR30752_i), EC 3.1.1.-
   H2O + L-ascorbate-6-phosphate <=> H(+) + 3-dehydro-L-gulonate 6-phosphate  (intracellular)
   Genes: Rahaq_0215
   KEGG R07677

8. 3-dehydro-L-gulonate-6-phosphate carboxy-lyase (MNXR3177_i), EC 4.1.1.85
   H(+) + 3-dehydro-L-gulonate 6-phosphate <=> L-xylulose 5-phosphate(2-) + CO(2)  (intracellular)
   Genes: Rahaq_0219
   KEGG R07125

9. R03277 (MNXR6097_i), EC 4.1.2.20
   pyruvate + 2-hydroxy-3-oxopropanoate <=> 2-dehydro-3-deoxy-D-glucarate(2-)  (intracellular)
   Genes: Rahaq_0654
   KEGG R03277

10. D-glucarate hydro-lyase (MNXR17798_i), EC 4.2.1.40
   H2O + 2-dehydro-3-deoxy-D-glucarate(2-) <=> D-glucarate  (intracellular)
   Genes: Rahaq_3642
   KEGG R08056

11. D-Glucarate hydro-lyase (MNXR2675_i), EC 4.2.1.40
   H2O + 5-dehydro-4-deoxy-D-glucarate(2-) <=> D-glucarate  (intracellular)
   Genes: Rahaq_3642
   KEGG R02752

12. 5-Dehydro-4-deoxy-D-glucarate tartronate-semialdehyde-lyase (MNXR2674_i), EC 4.1.2.20
   pyruvate + 2-hydroxy-3-oxopropanoate <=> 5-dehydro-4-deoxy-D-glucarate(2-)  (intracellular)
   Genes: Rahaq_0654
   KEGG R02754

13. galactarate hydro-lyase (5-dehydro-4-deoxy-D-glucarate-forming) (MNXR2498_i), EC 4.2.1.42
   H2O + 5-dehydro-4-deoxy-D-glucarate(2-) <=> D-galactarate  (intracellular)
   Genes: Rahaq_0652
   KEGG R05608